# Butanoate metabolism - Billgrantia sulfidoxydans
KEGG pathway hsx00650
Organism: Billgrantia sulfidoxydans (Prokaryotes > Bacteria > other Gammaproteobacteria > Billgrantia)
Genes are placed on KEGG's reference pathway by orthology. The organism may not use every step.
Class: Metabolism > Carbohydrate metabolism

## GABA (gamma-Aminobutyrate) shunt (module M00027, partly present)
1. L-Glutamate => 4-Aminobutanoate. Reaction R00261. No gene is listed for this step.
2. 4-Aminobutanoate <=> Succinate semialdehyde. 4-Aminobutanoate + 2-Oxoglutarate <=> Succinate semialdehyde + L-Glutamate (R01648, EC 2.6.1.19). Catalysed by 4-aminobutyrate aminotransferase: gabT (HNO51_06660).
3. Succinate semialdehyde => Succinate. Succinate semialdehyde + NAD+ + H2O <=> Succinate + NADH + H+ (R00713, EC 1.2.1.16). Catalysed by succinate-semialdehyde dehydrogenase / glutarate-semialdehyde dehydrogenase: HNO51_06665, HNO51_12990. Alternatively: Succinate semialdehyde + NADP+ + H2O <=> Succinate + NADPH + H+ (R00714, EC 1.2.1.16, 1.2.1.79). Catalysed by succinate-semialdehyde dehydrogenase / glutarate-semialdehyde dehydrogenase: HNO51_06665, HNO51_12990.

## Ketone body biosynthesis, acetyl-CoA => acetoacetate/3-hydroxybutyrate/acetone (module M00088, partly present)
1. Acetyl-CoA <=> Acetoacetyl-CoA. 2 Acetyl-CoA <=> CoA + Acetoacetyl-CoA (R00238, EC 2.3.1.9). Catalysed by acetyl-CoA C-acetyltransferase: HNO51_07455, HNO51_19670.
2. Acetoacetyl-CoA + Acetyl-CoA => (S)-3-Hydroxy-3-methylglutaryl-CoA. Reaction R01978. No gene is listed for this step.
3. (S)-3-Hydroxy-3-methylglutaryl-CoA => Acetoacetate + Acetyl-CoA. (S)-3-Hydroxy-3-methylglutaryl-CoA <=> Acetyl-CoA + Acetoacetate (R01360, EC 4.1.3.4). Catalysed by hydroxymethylglutaryl-CoA lyase: HNO51_01705, HNO51_07060, HNO51_08820.
4. Acetoacetate <=> (R)-3-Hydroxybutanoate. (R)-3-Hydroxybutanoate + NAD+ <=> Acetoacetate + NADH + H+ (R01361, EC 1.1.1.30). Catalysed by 3-hydroxybutyrate dehydrogenase: HNO51_10905, HNO51_17900.
5. From the product of step 3: Acetoacetate => Acetone. Reaction R01366. No gene is listed for this step.

## Further reactions
  Propan-2-ol <=> Acetone. Propan-2-ol + NAD+ <=> Acetone + NADH + H+ (R10703, EC 1.1.1.-). Catalysed by alcohol dehydrogenase: HNO51_08165.
  Succinate <=> Fumarate. Quinone + Succinate <=> Hydroquinone + Fumarate (R02164, EC 1.3.5.1). Catalysed by succinate dehydrogenase flavoprotein subunit: HNO51_06510; succinate dehydrogenase iron-sulfur subunit: HNO51_01035, HNO51_06515; succinate dehydrogenase cytochrome b subunit: sdhC (HNO51_06500); succinate dehydrogenase membrane anchor subunit: sdhD (HNO51_06505).
  (R)-Malate <=> Pyruvate. (R)-Malate + NAD+ <=> Pyruvate + CO2 + NADH + H+ (R00215, EC 1.1.1.83). Catalysed by tartrate dehydrogenase/decarboxylase / D-malate dehydrogenase: HNO51_16545.
  Pyruvate => (S)-2-Acetolactate. (S)-2-Acetolactate + CO2 <=> 2 Pyruvate (R00226, EC 2.2.1.6). Catalysed by acetolactate synthase I/II/III large subunit: HNO51_10005, HNO51_18475; acetolactate synthase I/III small subunit: ilvN (HNO51_18470).
  (R)-Acetoin <=> (R,R)-Butane-2,3-diol. (R,R)-Butane-2,3-diol + NAD+ <=> (R)-Acetoin + NADH + H+ (R02946, EC 1.1.1.4). Catalysed by alcohol / (R,R)-butanediol / aldehyde dehydrogenase: HNO51_05235.
  Crotonoyl-CoA => Butanoyl-CoA. Butanoyl-CoA + NAD+ <=> Crotonoyl-CoA + NADH + H+ (R01171, EC 1.3.1.44). Catalysed by enoyl-[acyl-carrier protein] reductase / trans-2-enoyl-CoA reductase (NAD+): HNO51_17430.
  Crotonoyl-CoA <=> (S)-3-Hydroxybutanoyl-CoA. (S)-3-Hydroxybutanoyl-CoA <=> Crotonoyl-CoA + H2O (R03026, EC 4.2.1.150, 4.2.1.17). Catalysed by short-chain-enoyl-CoA hydratase: HNO51_06090, HNO51_16340; 3-hydroxyacyl-CoA dehydrogenase / enoyl-CoA hydratase / 3-hydroxybutyryl-CoA epimerase / enoyl-CoA isomerase: fadB (HNO51_14035).
  (S)-3-Hydroxybutanoyl-CoA <=> Acetoacetyl-CoA. (S)-3-Hydroxybutanoyl-CoA + NAD+ <=> Acetoacetyl-CoA + NADH + H+ (R01975, EC 1.1.1.35). Catalysed by 3-hydroxyacyl-CoA dehydrogenase / enoyl-CoA hydratase / 3-hydroxybutyryl-CoA epimerase / enoyl-CoA isomerase: fadB; 3-hydroxyacyl-CoA dehydrogenase: HNO51_10330.
  (S)-3-Hydroxybutanoyl-CoA <=> Acetoacetyl-CoA. (S)-3-Hydroxybutanoyl-CoA + NADP+ <=> Acetoacetyl-CoA + NADPH + H+ (R01976, EC 1.1.1.157). Catalysed by 3-hydroxybutyryl-CoA dehydrogenase: HNO51_06085, HNO51_10305.
  (S)-3-Hydroxybutanoyl-CoA <=> (R)-3-Hydroxybutanoyl-CoA (R03276, EC 5.1.2.3). Catalysed by 3-hydroxyacyl-CoA dehydrogenase / enoyl-CoA hydratase / 3-hydroxybutyryl-CoA epimerase / enoyl-CoA isomerase: fadB.
  (R)-3-Hydroxybutanoyl-CoA <=> Acetoacetyl-CoA. (R)-3-Hydroxybutanoyl-CoA + NADP+ <=> Acetoacetyl-CoA + NADPH + H+ (R01977, EC 1.1.1.36). Catalysed by acetoacetyl-CoA reductase: phbB (HNO51_02150).
  (R)-3-Hydroxybutanoyl-CoA <=> Poly-beta-hydroxybutyrate. n (R)-3-Hydroxybutanoyl-CoA <=> Poly-beta-hydroxybutyrate + n CoA (R04254, EC 2.3.1.304). Catalysed by poly[(R)-3-hydroxyalkanoate] polymerase subunit PhaC: HNO51_05460, HNO51_08170, phaC (HNO51_14345).
  Maleic acid <=> Fumarate (R01087, EC 5.2.1.1). Catalysed by maleate isomerase: HNO51_16195.
  2-Hydroxyglutarate <=> 2-Hydroxyglutaryl-CoA. Acetyl-CoA + 2-Hydroxyglutarate <=> Acetate + 2-Hydroxyglutaryl-CoA (R04000, EC 2.8.3.12). Catalysed by glutaconate CoA-transferase, subunit B: HNO51_19130.
  Glutaconyl-1-CoA => Crotonoyl-CoA. Glutaconyl-1-CoA <=> Crotonoyl-CoA + CO2 (R03028, EC 1.3.8.6, 7.2.4.5). Catalysed by carboxybiotin decarboxylase: HNO51_02865.

## Other genes on the map
  HNO51_07300: CoA transferase subunit
  HNO51_19135: CoA transferase subunit
  HNO51_10935: CoA transferase subunit
  HNO51_07295: 3-oxoacid CoA-transferase subunit
  HNO51_10930: CoA transferase subunit
